Cell wall organisation > hemicellulose > xyloglucan
Fragaria vesca, MapMan bin assignment (PLAZA 5.0)

Identifier: 21.2.1
Parent bin: Cell wall organisation > hemicellulose
Child terms with annotated genes: Cell wall organisation > hemicellulose > xyloglucan > biosynthesis (14); Cell wall organisation > hemicellulose > xyloglucan > modification and degradation (12)

Cell wall organisation > hemicellulose > xyloglucan > biosynthesis (14):
- FvH4_2g20390
- FvH4_4g18040
- FvH4_6g52870
- FvH4_5g14640
- FvH4_6g37310
- FvH4_7g28370
- FvH4_5g02120
- FvH4_2g25410
- FvH4_5g14540
- FvH4_6g50280
- FvH4_4g30950
- FvH4_2g18120
- FvH4_2g32570
- FvH4_2g36610

Cell wall organisation > hemicellulose > xyloglucan > modification and degradation (12):
FvH4_2g26950 FvH4_2g04870 FvH4_2g04810 FvH4_2g26880 FvH4_1g25130 FvH4_4g26020 FvH4_3g30850 FvH4_6g16550 FvH4_1g27360 FvH4_4g27500 FvH4_4g34920 FvH4_4g26011
